Lipid metabolism > fatty acid metabolism > acetyl-CoA generation > plastidial pyruvate dehydrogenase complex > dihydrolipoamide dehydrogenase component E3
Spirodela polyrhiza, MapMan bin assignment (MapMan store resource 545)

Identifier: 5.1.2.2.3
Parent bin: Lipid metabolism > fatty acid metabolism > acetyl-CoA generation > plastidial pyruvate dehydrogenase complex

Genes assigned to this bin (1):
- spipo0g0087000
